Organism: Allium sativum
Source: MapMan bin assignment (PLAZA 5.0)

SP family (38):
Asa0G00699, Asa0G01142, Asa1G01423, Asa2G01627, Asa2G01734, Asa2G02050, Asa2G04625, Asa3G00184, Asa3G01702, Asa3G04076, Asa4G00943, Asa4G01088, Asa4G02113, Asa4G02121, Asa4G02343, Asa4G05644, Asa4G05650, Asa4G05652, Asa4G05724, Asa5G02310, Asa6G00057, Asa6G00058, Asa6G00441, Asa6G01694, Asa6G02189,
Asa6G04583, Asa6G04585, Asa6G04976, Asa6G04978, Asa6G06447, Asa7G00384, Asa7G02013, Asa7G03855, Asa7G04309, Asa7G04310, Asa8G02286, Asa8G02953, Asa8G03272

Nitrate transporter (14):
Asa3G01957, Asa2G01863, Asa2G01828, Asa0G04777, Asa7G01311, Asa2G01866, Asa2G01825, Asa3G01958, Asa0G04778, Asa7G01292, Asa2G01862, Asa7G01294, Asa6G01633, Asa8G00547

N-acetylglucosamine transporter (5):
Asa6G00634, Asa6G00636, Asa6G00660, Asa0G00469, Asa0G00468

Iron-regulated metal cation transporter (7):
Asa4G01202, Asa6G04710, Asa6G04711, Asa6G04713, Asa6G04714, Asa6G04715, Asa6G04716

ATP:ADP antiporter (1):
Asa3G02497

Molybdate anion transporter (6):
Asa2G02507 Asa5G00895 Asa6G01281 Asa6G02926 Asa7G05521 Asa8G01194

Anion transporter (23):
Asa5G05762, Asa4G03205, Asa5G03904, Asa4G03203, Asa7G06242, Asa6G05450, Asa7G06257, Asa2G00816, Asa2G00097, Asa7G06262, Asa2G03864, Asa5G04129, Asa8G01524, Asa2G02598, Asa7G03719, Asa4G03204, Asa7G03136, Asa7G06259, Asa0G01748, Asa7G03717, Asa4G05533, Asa2G01265, Asa7G06168

Transporter (3):
Asa1G03053, Asa4G02119, Asa4G02876

DHA-1 family (23):
Asa0G00804 Asa0G04966 Asa0G04968 Asa0G05285 Asa1G02804 Asa1G02813 Asa2G02257 Asa2G04943 Asa3G01573 Asa3G01620 Asa3G01621 Asa5G03041 Asa5G03045 Asa5G03159 Asa5G03172 Asa6G01504 Asa7G01708 Asa7G04361 Asa7G04362 Asa7G05022 Asa7G06697 Asa7G07202 Asa8G01172

OCT family (32):
Asa0G00115, Asa0G00359, Asa0G00673, Asa0G02165, Asa0G02166, Asa0G05671, Asa4G03759, Asa4G03773, Asa4G03774, Asa4G05220, Asa4G05228, Asa4G05236, Asa4G05241, Asa4G05246, Asa4G05247, Asa4G05252, Asa5G04652, Asa5G05053, Asa5G05055, Asa5G05056, Asa6G00120, Asa6G00587, Asa6G00591, Asa6G00597, Asa6G00601,
Asa7G02495, Asa7G02496, Asa7G02498, Asa7G03600, Asa7G03602, Asa8G00246, Asa8G01664

Sugar transporter (12):
Asa1G04164, Asa1G04393, Asa2G04048, Asa2G04057, Asa2G04748, Asa4G01736, Asa4G03543, Asa5G00539, Asa5G03602, Asa5G04462, Asa7G03976, Asa8G00544

Small transporter (10):
Asa1G01276 Asa2G07121 Asa3G01773 Asa3G04066 Asa7G01667 Asa7G03988 Asa8G02598 Asa8G02600 Asa8G05357 Asa8G05792

Phosphate transporter (19):
Asa0G00459, Asa0G00465, Asa0G00466, Asa0G01354, Asa0G01355, Asa0G01712, Asa0G01716, Asa1G01990, Asa1G01991, Asa2G04974, Asa3G02848, Asa4G04237, Asa5G01163, Asa5G01164, Asa5G01165, Asa6G00694, Asa6G00695, Asa6G03187, Asa7G07271

Phosphate transporter (15):
Asa0G01263, Asa0G04174, Asa0G05718, Asa0G05847, Asa1G03609, Asa3G02106, Asa3G02107, Asa3G04470, Asa4G00348, Asa4G02366, Asa4G02367, Asa5G01489, Asa5G04159, Asa7G04395, Asa8G04561

Organic phosphate/glycerol-3-phosphate permease (3):
Asa5G06018 Asa0G00810 Asa5G00363

Anion transporter (148):
Asa7G01696 Asa7G04122 Asa7G05720 Asa7G03413 Asa8G00141 Asa6G03412 Asa8G01452 Asa6G05251 Asa7G03509 Asa6G07107 Asa2G03753 Asa8G04303 Asa0G01856 Asa5G02848 Asa8G05343 Asa5G01995 Asa6G06948 Asa0G04849 Asa7G01698 Asa7G03415 Asa7G03414 Asa4G01488 Asa1G04155 Asa4G04720 Asa7G03556
Asa6G06051 Asa1G02225 Asa2G00703 Asa4G05139 Asa8G03030 Asa8G04302 Asa3G00371 Asa3G04533 Asa6G06052 Asa6G04912 Asa2G06112 Asa0G04389 Asa0G04847 Asa6G02719 Asa7G01695 Asa0G03924 Asa1G00322 Asa8G00337 Asa0G03923 Asa1G04528 Asa1G03206 Asa1G04371 Asa8G06022 Asa3G04490 Asa7G03343
Asa7G05293 Asa3G04489 Asa3G00851 Asa0G02656 Asa1G02224 Asa0G05403 Asa0G02710 Asa7G03053 Asa2G06828 Asa2G03628 Asa5G02849 Asa0G02240 Asa1G04154 Asa2G06115 Asa0G05529 Asa2G05136 Asa7G03329 Asa4G01486 Asa7G01615 Asa7G02556 Asa7G05836 Asa3G04494 Asa7G01693 Asa2G05960 Asa0G05889
Asa7G03352 Asa7G04209 Asa2G01539 Asa3G00852 Asa3G00848 Asa0G04848 Asa3G00850 Asa8G05331 Asa7G03502 Asa0G05421 Asa7G00482 Asa5G02838 Asa6G04063 Asa2G00702 Asa8G05332 Asa7G03338 Asa7G04123 Asa7G01853 Asa7G04258 Asa0G00998 Asa2G06197 Asa2G00715 Asa2G03594 Asa6G04064 Asa2G01533
Asa5G03828 Asa2G07211 Asa4G04775 Asa8G05163 Asa7G04257 Asa4G06558 Asa8G02144 Asa7G01700 Asa7G01694 Asa8G04460 Asa8G05161 Asa7G04256 Asa6G06950 Asa2G05865 Asa4G04464 Asa2G07212 Asa8G01333 Asa6G01746 Asa2G01535 Asa0G04665 Asa3G00369 Asa8G05592 Asa2G06111 Asa4G04695 Asa3G02853
Asa8G02847 Asa1G02229 Asa3G04495 Asa3G03968 Asa7G03510 Asa5G04725 Asa3G00847 Asa0G01288 Asa4G04719 Asa5G04010 Asa4G01694 Asa2G05961 Asa8G05162 Asa0G00360 Asa5G05022 Asa7G04224 Asa2G03800 Asa2G03622 Asa6G06949 Asa8G05251 Asa2G06151 Asa0G04910 Asa2G03623

MapMan bin: Solute transport > carrier-mediated transport > MFS superfamily
Identifier: 24.2.2
Parent bin: Solute transport > carrier-mediated transport
Child terms with annotated genes: Solute transport > carrier-mediated transport > MFS superfamily > SP family (38); Solute transport > carrier-mediated transport > MFS superfamily > nitrate transporter (NRT2) (14); Solute transport > carrier-mediated transport > MFS superfamily > N-acetylglucosamine transporter (NGT) (5); Solute transport > carrier-mediated transport > MFS superfamily > iron-regulated metal cation transporter (FPN) (7); Solute transport > carrier-mediated transport > MFS superfamily > ATP:ADP antiporter (NTT) (1); Solute transport > carrier-mediated transport > MFS superfamily > molybdate anion transporter (MOT2) (6); Solute transport > carrier-mediated transport > MFS superfamily > anion transporter (Fabaceae-N70) (23); Solute transport > carrier-mediated transport > MFS superfamily > solute transporter (UNE2) (3); Solute transport > carrier-mediated transport > MFS superfamily > DHA-1 family (23); Solute transport > carrier-mediated transport > MFS superfamily > OCT family (32); Solute transport > carrier-mediated transport > MFS superfamily > sugar transporter (SUT/SUC) (12); Solute transport > carrier-mediated transport > MFS superfamily > small solute transporter (BT1) (10); Solute transport > carrier-mediated transport > MFS superfamily > phosphate transporter (PHT1) (19); Solute transport > carrier-mediated transport > MFS superfamily > phosphate transporter (PHT4) (15); Solute transport > carrier-mediated transport > MFS superfamily > organic phosphate/glycerol-3-phosphate permease (G3P) (3); Solute transport > carrier-mediated transport > MFS superfamily > anion transporter (NRT1/PTR) (148)
